# Chromatin organisation > DNA methylation > ROS1-mediated DNA demethylation > ROS1-recruitment complex > transposon-derived factor HDP1

Organism: Petunia axillaris
Source: MapMan bin assignment (PLAZA 5.0)

Genes assigned to this bin (1):
- Peaxi162Scf01227g00036

Identifier: 12.5.3.2.4
Parent bin: Chromatin organisation > DNA methylation > ROS1-mediated DNA demethylation > ROS1-recruitment complex
